Ethylene Glycol Degradation (PW355725)

Organism: Providencia rettgeri DSM 1131
Category: Metabolic
Propagated by homology from PW002093

Description
Ethylene glycol, or 1,2-ethanediol, is used to produce substances such as plastics, solvents, surfactants, explosives and cosmetics. Many of these are discarded into waste treatment and landfills. Both aerobic and anaerobic microorganisms can degrade ethylene glycol. While ethylene glycol cannot be used as a carbon source by wild-type E.coli, it can be utilized by isolated mutant strains. These strains contain two regulatory mutations: a mutation that increases propanediol oxidoreductase levels which functions to metabolize propanediol, and increased activity of Glycolaldehyde dehydrogenase to produce glycolate from glycolaldehyde.

Compounds and other labels in the diagram
Alcohol; Ethylene glycol; Glycolaldehyde; Glycolic acid; Hydrogen Ion; NAD; NADH; Water